Clusters of the STRING functional association network
Organism: Streptomyces venezuelae ATCC 10712

Mixed, incl. Anthrone oxygenase, and Cupin: SVEN_2518, SVEN_2519, SVEN_3152, SVEN_3153, SVEN_3154, SVEN_3155, SVEN_3156, SVEN_3157, SVEN_5802, SVEN_6352, SVEN_6353, SVEN_6354
Mixed, incl. NAD(P)H-binding , and Conserved hypothetical protein CHP03086: SVEN_3152, SVEN_3153, SVEN_3154, SVEN_3155, SVEN_3156, SVEN_3157
Mixed, incl. Anthrone oxygenase, and Cupin: SVEN_2518, SVEN_2519, SVEN_5802, SVEN_6352, SVEN_6353, SVEN_6354
Mixed, incl. Pentapeptide repeats (8 copies), and Alternative NADH dehydrogenase: SVEN_0214, SVEN_0215, SVEN_5830, SVEN_5831, SVEN_6436, SVEN_6437
Mostly uncharacterized, incl. Mycolic acid cyclopropane synthase, and Oxidoreductase molybdopterin binding domain: SVEN_0392, SVEN_0393, SVEN_0394, SVEN_0395, SVEN_0396, SVEN_0397, SVEN_0398, SVEN_0399, SVEN_0400, SVEN_0401, SVEN_0478, SVEN_0479, SVEN_0841, SVEN_0932, SVEN_4228, SVEN_4229, SVEN_6364, SVEN_6825, SVEN_6956, SVEN_6957, SVEN_6958, SVEN_6959, SVEN_6960, SVEN_6961, SVEN_6962
Mixed, incl. Mycolic acid cyclopropane synthase, and Oxidoreductase molybdopterin binding domain: SVEN_0393, SVEN_0394, SVEN_0395, SVEN_0396, SVEN_0397, SVEN_0398, SVEN_0399, SVEN_0400, SVEN_0401, SVEN_0932, SVEN_4228, SVEN_4229, SVEN_6960, SVEN_6961, SVEN_6962
Mixed, incl. Mycolic acid cyclopropane synthase, and Putative zinc-finger: SVEN_0393, SVEN_0394, SVEN_0395, SVEN_0396, SVEN_0397, SVEN_0398, SVEN_0399, SVEN_0400, SVEN_0401, SVEN_0932
Mycolic acid cyclopropane synthase, and Flavin containing amine oxidoreductase: SVEN_0393, SVEN_0394, SVEN_0395, SVEN_0396, SVEN_0397
Mixed, incl. Sortase F, and DNA-templated transcription, termination: SVEN_0392, SVEN_0478, SVEN_0479, SVEN_0841, SVEN_6364, SVEN_6825
Mixed, incl. Prosthetic group metabolic process, and Nitrogen metabolism: SVEN_0603, SVEN_0604, SVEN_0605, moaA, SVEN_1554, SVEN_1632, SVEN_1633, SVEN_1765, SVEN_1774, SVEN_2230, SVEN_2257, SVEN_2258, SVEN_2259, SVEN_2260, SVEN_2261, SVEN_2262, SVEN_2276, SVEN_2277, SVEN_2278, SVEN_2332, SVEN_2663, SVEN_2719, SVEN_2720, SVEN_2721, SVEN_3024, moaC, SVEN_3026, SVEN_3036, SVEN_3037, SVEN_3038, SVEN_3039, SVEN_3040, SVEN_3041, SVEN_3044, SVEN_3045, SVEN_3599, SVEN_3600, SVEN_3601, SVEN_3602, SVEN_3606, SVEN_3919, SVEN_4047, SVEN_4828, SVEN_4854, SVEN_6046, SVEN_6047, SVEN_6048, fdhD, SVEN_6750, SVEN_7233, SVEN_7234
Mixed, incl. Nitrogen metabolism, and Reductase C-terminal: SVEN_0603, SVEN_0604, SVEN_0605, SVEN_1554, SVEN_1765, SVEN_1774, SVEN_2230, SVEN_2257, SVEN_2258, SVEN_2259, SVEN_2260, SVEN_2261, SVEN_2262, SVEN_2276, SVEN_2277, SVEN_2278, SVEN_2332, SVEN_2719, SVEN_2720, SVEN_2721, SVEN_3036, SVEN_3037, SVEN_3038, SVEN_3039, SVEN_3040, SVEN_3041, SVEN_3044, SVEN_3045
Nitrogen metabolism, and Uroporphyrinogen-III synthase HemD: SVEN_1774, SVEN_2230, SVEN_2262, SVEN_2276, SVEN_2277, SVEN_2278, SVEN_2332, SVEN_2719, SVEN_2720, SVEN_2721, SVEN_3036, SVEN_3037, SVEN_3038, SVEN_3039, SVEN_3040, SVEN_3041, SVEN_3044, SVEN_3045
Nitrate assimilation, and Molybdopterin oxidoreductase Fe4S4 domain: SVEN_2230, SVEN_2262, SVEN_2276, SVEN_2277, SVEN_2278, SVEN_3040, SVEN_3044, SVEN_3045
Mixed, incl. Rieske iron-sulphur protein, and BFD-like [2Fe-2S] binding domain: SVEN_1774, SVEN_3036, SVEN_3037, SVEN_3038, SVEN_3039, SVEN_3041
Mixed, incl. Reductase C-terminal, and Aquaporin transporter: SVEN_1554, SVEN_1765, SVEN_2257, SVEN_2258, SVEN_2259, SVEN_2260, SVEN_2261
Mixed, incl. Prosthetic group metabolic process, and Molybdate ion transport: moaA, SVEN_1632, SVEN_1633, SVEN_2663, SVEN_3024, moaC, SVEN_3026, SVEN_3599, SVEN_3600, SVEN_3601, SVEN_3602, SVEN_3606, SVEN_3919, SVEN_4047, SVEN_4828, SVEN_4854, SVEN_6046, SVEN_6047, SVEN_6048, fdhD, SVEN_6750
Prosthetic group metabolic process, and Molybdate ion transport: moaA, SVEN_2663, SVEN_3024, moaC, SVEN_3026, SVEN_3919, SVEN_4047, SVEN_4828, SVEN_4854, SVEN_6046, SVEN_6047, SVEN_6048
ThiS family, and ThiF family: SVEN_2663, SVEN_3919, SVEN_4047, SVEN_4828, SVEN_4854
RNA polymerase, and Transcription termination: rpoZ, nusB, SVEN_2691, nusG, rpoB, rpoC, rpoA, rho, nusA, SVEN_5478, SVEN_5733
Mixed, incl. Molybdenum cofactor biosynthesis, and TrkA-N domain: SVEN_3599, SVEN_3600, SVEN_3601, SVEN_3602, SVEN_3606, SVEN_6750
Mixed, incl. 2Fe-2S, and Rieske [2Fe-2S] domain: SVEN_0110, SVEN_0111, SVEN_0112, SVEN_0113, SVEN_0114, SVEN_1310, SVEN_1311, SVEN_1312, SVEN_1313, SVEN_1314, SVEN_1315, SVEN_1316, SVEN_1317, SVEN_1318, SVEN_1319, SVEN_1320
Mostly uncharacterized, incl. Iron-containing redox enzyme, and Cytosine transport: SVEN_1310, SVEN_1311, SVEN_1312, SVEN_1313, SVEN_1314, SVEN_1315, SVEN_1316, SVEN_1317, SVEN_1318, SVEN_1319, SVEN_1320
RNA polymerase: rpoZ, rpoB, rpoC, rpoA, SVEN_5733
Mixed, incl. Iron-containing redox enzyme, and Cytosine transport: SVEN_1315, SVEN_1316, SVEN_1317, SVEN_1318, SVEN_1319, SVEN_1320
Mixed, incl. Peptidase S33 tripeptidyl aminopeptidase-like, C-terminal, and 2Fe-2S: SVEN_0110, SVEN_0111, SVEN_0112, SVEN_0113, SVEN_0114
Mixed, incl. Iron-sulfur cluster assembly, and Sulfur metabolism: SVEN_1545, SVEN_1547, SVEN_1548, SVEN_1549, SVEN_1550, SVEN_1551, SVEN_1552, SVEN_1553, SVEN_1555, SVEN_1556, SVEN_1557, SVEN_1558, SVEN_1559, SVEN_1560, SVEN_1803, SVEN_1810, SVEN_1811, SVEN_1815, SVEN_1819, SVEN_1882, SVEN_1883, SVEN_3922, SVEN_3923, SVEN_3924, SVEN_4248, SVEN_4468, SVEN_4993, SVEN_5157, SVEN_5158, mnmA, SVEN_5528, SVEN_6009, SVEN_6964
Mixed, incl. Iron-sulfur cluster assembly, and Aminotransferase class V domain: SVEN_1545, SVEN_1547, SVEN_1548, SVEN_1549, SVEN_1550, SVEN_1551, SVEN_1552, SVEN_1553, SVEN_1555, SVEN_1556, SVEN_1557, SVEN_1558, SVEN_1559, SVEN_1560, SVEN_1803, SVEN_1810, SVEN_1811
Mixed, incl. Iron-sulfur cluster assembly, and Aminotransferase class V domain: SVEN_1550, SVEN_1551, SVEN_1552, SVEN_1553, SVEN_1555, SVEN_1556, SVEN_1557, SVEN_1558, SVEN_1559, SVEN_1560, SVEN_1803
Iron-sulfur cluster assembly, and Cysteine desulfurase: SVEN_1550, SVEN_1551, SVEN_1552, SVEN_1553, SVEN_1555
Mixed, incl. Sulfur relay system, and DoxX: SVEN_1815, SVEN_1819, SVEN_1882, SVEN_1883, SVEN_3922, SVEN_3923, SVEN_3924, SVEN_4248, SVEN_4468, SVEN_4993, SVEN_5157, SVEN_5158, mnmA, SVEN_5528, SVEN_6009, SVEN_6964
Mixed, incl. [2Fe-2S] cluster assembly, and FeS cluster biogenesis: SVEN_1815, SVEN_1819, SVEN_1882, SVEN_1883, SVEN_4993, SVEN_5157
DoxX, and Eukaryotic molybdopterin oxidoreductase: SVEN_4248, SVEN_4468, SVEN_5528, SVEN_6009, SVEN_6964
Mixed, incl. Benzoate degradation, and Valine, leucine and isoleucine degradation: SVEN_0030, SVEN_0172, SVEN_0204, SVEN_0279, SVEN_0338, SVEN_0409, SVEN_0721, SVEN_0722, SVEN_0891, SVEN_0982, SVEN_1185, SVEN_1664, SVEN_2008, SVEN_2046, SVEN_2535, SVEN_2565, SVEN_2566, SVEN_2567, SVEN_2568, SVEN_2791, SVEN_2792, SVEN_2833, acsA, SVEN_3435, SVEN_4163, SVEN_4200, SVEN_4244, SVEN_4591, SVEN_4598, SVEN_4599, SVEN_4601, SVEN_4790, SVEN_5036, SVEN_5050, SVEN_5115, SVEN_5567, SVEN_5568, SVEN_5572, SVEN_5573, SVEN_5574, SVEN_5575, SVEN_5576, SVEN_5824, SVEN_5825, SVEN_5965, SVEN_5966, SVEN_5967, SVEN_6013, SVEN_6412, SVEN_6413, SVEN_6475, SVEN_6882
Benzoate degradation, and ClpP/crotonase-like domain superfamily: SVEN_0030, SVEN_0172, SVEN_0204, SVEN_0279, SVEN_0338, SVEN_0891, SVEN_0982, SVEN_1185, SVEN_1664, SVEN_2008, SVEN_2046, SVEN_2535, SVEN_2565, SVEN_2566, SVEN_2567, SVEN_2568, SVEN_2833, acsA, SVEN_4200, SVEN_4244, SVEN_4591, SVEN_4598, SVEN_4599, SVEN_4601, SVEN_4790, SVEN_5036, SVEN_5050, SVEN_5115, SVEN_5567, SVEN_5568, SVEN_5572, SVEN_5573, SVEN_5574, SVEN_5575, SVEN_5576, SVEN_5824, SVEN_5825, SVEN_6013, SVEN_6412, SVEN_6413, SVEN_6882
Mixed, incl. Thiolase, conserved site, and CoA-ligase activity: SVEN_0891, SVEN_0982, SVEN_1664, SVEN_2008, SVEN_2046, SVEN_2535, SVEN_2565, SVEN_2566, SVEN_2567, SVEN_2833, acsA, SVEN_4591, SVEN_4598, SVEN_4599, SVEN_5050, SVEN_5568, SVEN_5824, SVEN_5825, SVEN_6013, SVEN_6412, SVEN_6413
Thiolase, conserved site, and 3-hydroxyacyl-CoA dehydrogenase activity: SVEN_0891, SVEN_2008, SVEN_2046, SVEN_2535, SVEN_2833, acsA, SVEN_5050, SVEN_5568, SVEN_5824, SVEN_5825, SVEN_6013, SVEN_6412, SVEN_6413
Thiolase, conserved site, and 3-hydroxyacyl-CoA dehydrogenase activity: SVEN_0891, SVEN_2008, SVEN_5050, SVEN_5824, SVEN_5825, SVEN_6412, SVEN_6413
CoA-ligase activity, and Malate synthase, conserved site: SVEN_2535, SVEN_2833, acsA, SVEN_5568, SVEN_6013
Biotin carboxylation domain, and Acetyl-CoA carboxylase: SVEN_2565, SVEN_2566, SVEN_4591, SVEN_4598, SVEN_4599
Enoyl-CoA hydratase, C-terminal, and 3-hydroxyacyl-CoA dehydrogenase: SVEN_0030, SVEN_0172, SVEN_0204, SVEN_0279, SVEN_0338, SVEN_1185, SVEN_2568, SVEN_4200, SVEN_4244, SVEN_4601, SVEN_4790, SVEN_5036, SVEN_5115, SVEN_5567, SVEN_5576, SVEN_6882
